# evm_27.TU.AmTr_v1.0_scaffold00058.98 targets

Organism: Amborella trichopoda
Source: PlantRegMap
Method: promoter scan with the factor's binding motif, no further support

Genes with the motif in their promoter (226):
evm_27.TU.AmTr_v1.0_scaffold00097.26, evm_27.TU.AmTr_v1.0_scaffold00046.138, evm_27.TU.AmTr_v1.0_scaffold00154.24, evm_27.TU.AmTr_v1.0_scaffold00001.188, evm_27.TU.AmTr_v1.0_scaffold00165.26, evm_27.TU.AmTr_v1.0_scaffold00005.142, evm_27.TU.AmTr_v1.0_scaffold00006.47, evm_27.TU.AmTr_v1.0_scaffold00135.44, evm_27.TU.AmTr_v1.0_scaffold00001.475, evm_27.TU.AmTr_v1.0_scaffold00053.132, evm_27.TU.AmTr_v1.0_scaffold00133.4, evm_27.TU.AmTr_v1.0_scaffold00013.14, evm_27.TU.AmTr_v1.0_scaffold00177.1, evm_27.TU.AmTr_v1.0_scaffold00016.297, evm_27.TU.AmTr_v1.0_scaffold00077.125, evm_27.TU.AmTr_v1.0_scaffold00176.19, evm_27.TU.AmTr_v1.0_scaffold00138.50, evm_27.TU.AmTr_v1.0_scaffold00001.368, evm_27.TU.AmTr_v1.0_scaffold04975.1, evm_27.TU.AmTr_v1.0_scaffold00072.59, evm_27.TU.AmTr_v1.0_scaffold00010.46, evm_27.TU.AmTr_v1.0_scaffold00052.33, evm_27.TU.AmTr_v1.0_scaffold00001.236, evm_27.TU.AmTr_v1.0_scaffold00007.63, evm_27.TU.AmTr_v1.0_scaffold00038.67,
evm_27.TU.AmTr_v1.0_scaffold00022.9, evm_27.TU.AmTr_v1.0_scaffold00057.259, evm_27.TU.AmTr_v1.0_scaffold00001.83, evm_27.TU.AmTr_v1.0_scaffold00054.25, evm_27.TU.AmTr_v1.0_scaffold00199.11, evm_27.TU.AmTr_v1.0_scaffold00083.42, evm_27.TU.AmTr_v1.0_scaffold00032.13, evm_27.TU.AmTr_v1.0_scaffold00024.196, evm_27.TU.AmTr_v1.0_scaffold00115.2, evm_27.TU.AmTr_v1.0_scaffold00138.20, evm_27.TU.AmTr_v1.0_scaffold00343.2, evm_27.TU.AmTr_v1.0_scaffold00131.57, evm_27.TU.AmTr_v1.0_scaffold00007.149, evm_27.TU.AmTr_v1.0_scaffold00021.175, evm_27.TU.AmTr_v1.0_scaffold00046.140, evm_27.TU.AmTr_v1.0_scaffold00015.104, evm_27.TU.AmTr_v1.0_scaffold00061.91, evm_27.TU.AmTr_v1.0_scaffold00120.46, evm_27.TU.AmTr_v1.0_scaffold00007.405, evm_27.TU.AmTr_v1.0_scaffold00203.15, evm_27.TU.AmTr_v1.0_scaffold00003.421, evm_27.TU.AmTr_v1.0_scaffold00066.186, evm_27.TU.AmTr_v1.0_scaffold00022.320, evm_27.TU.AmTr_v1.0_scaffold00110.20, evm_27.TU.AmTr_v1.0_scaffold00115.4,
evm_27.TU.AmTr_v1.0_scaffold00016.59, evm_27.TU.AmTr_v1.0_scaffold00248.2, evm_27.TU.AmTr_v1.0_scaffold00357.3, evm_27.TU.AmTr_v1.0_scaffold00140.36, evm_27.TU.AmTr_v1.0_scaffold00001.272, evm_27.TU.AmTr_v1.0_scaffold00169.2, evm_27.TU.AmTr_v1.0_scaffold00006.252, evm_27.TU.AmTr_v1.0_scaffold00112.40, evm_27.TU.AmTr_v1.0_scaffold00038.158, evm_27.TU.AmTr_v1.0_scaffold00129.58, evm_27.TU.AmTr_v1.0_scaffold00178.10, evm_27.TU.AmTr_v1.0_scaffold00048.49, evm_27.TU.AmTr_v1.0_scaffold00180.30, evm_27.TU.AmTr_v1.0_scaffold00032.241, evm_27.TU.AmTr_v1.0_scaffold00037.132, evm_27.TU.AmTr_v1.0_scaffold00128.38, evm_27.TU.AmTr_v1.0_scaffold00802.1, evm_27.TU.AmTr_v1.0_scaffold00076.70, evm_27.TU.AmTr_v1.0_scaffold00063.8, evm_27.TU.AmTr_v1.0_scaffold00010.3, evm_27.TU.AmTr_v1.0_scaffold00004.101, evm_27.TU.AmTr_v1.0_scaffold00105.25, evm_27.TU.AmTr_v1.0_scaffold00026.27, evm_27.TU.AmTr_v1.0_scaffold00030.153, evm_27.TU.AmTr_v1.0_scaffold00194.23,
evm_27.TU.AmTr_v1.0_scaffold00036.166, evm_27.TU.AmTr_v1.0_scaffold03490.1, evm_27.TU.AmTr_v1.0_scaffold00029.366, evm_27.TU.AmTr_v1.0_scaffold00049.96, evm_27.TU.AmTr_v1.0_scaffold00095.131, evm_27.TU.AmTr_v1.0_scaffold00045.54, evm_27.TU.AmTr_v1.0_scaffold00032.135, evm_27.TU.AmTr_v1.0_scaffold00071.63, evm_27.TU.AmTr_v1.0_scaffold00016.151, evm_27.TU.AmTr_v1.0_scaffold00049.149, evm_27.TU.AmTr_v1.0_scaffold00012.309, evm_27.TU.AmTr_v1.0_scaffold00025.210, evm_27.TU.AmTr_v1.0_scaffold00149.9, evm_27.TU.AmTr_v1.0_scaffold00022.283, evm_27.TU.AmTr_v1.0_scaffold00029.150, evm_27.TU.AmTr_v1.0_scaffold00021.115, evm_27.TU.AmTr_v1.0_scaffold00025.25, evm_27.TU.AmTr_v1.0_scaffold00003.235, evm_27.TU.AmTr_v1.0_scaffold00065.134, evm_27.TU.AmTr_v1.0_scaffold00030.136, evm_27.TU.AmTr_v1.0_scaffold00026.62, evm_27.TU.AmTr_v1.0_scaffold00131.19, evm_27.TU.AmTr_v1.0_scaffold00343.4, evm_27.TU.AmTr_v1.0_scaffold00009.276, evm_27.TU.AmTr_v1.0_scaffold00071.111,
evm_27.TU.AmTr_v1.0_scaffold00180.32, evm_27.TU.AmTr_v1.0_scaffold00123.7, evm_27.TU.AmTr_v1.0_scaffold00091.4, evm_27.TU.AmTr_v1.0_scaffold00002.464, evm_27.TU.AmTr_v1.0_scaffold00021.181, evm_27.TU.AmTr_v1.0_scaffold00059.150, evm_27.TU.AmTr_v1.0_scaffold00177.36, evm_27.TU.AmTr_v1.0_scaffold00814.1, evm_27.TU.AmTr_v1.0_scaffold00176.2, evm_27.TU.AmTr_v1.0_scaffold00040.258, evm_27.TU.AmTr_v1.0_scaffold00011.5, evm_27.TU.AmTr_v1.0_scaffold00069.104, evm_27.TU.AmTr_v1.0_scaffold00003.223, evm_27.TU.AmTr_v1.0_scaffold00047.140, evm_27.TU.AmTr_v1.0_scaffold00146.55, evm_27.TU.AmTr_v1.0_scaffold00019.33, evm_27.TU.AmTr_v1.0_scaffold00121.26, evm_27.TU.AmTr_v1.0_scaffold00088.119, evm_27.TU.AmTr_v1.0_scaffold00010.241, evm_27.TU.AmTr_v1.0_scaffold00009.120, evm_27.TU.AmTr_v1.0_scaffold00075.21, evm_27.TU.AmTr_v1.0_scaffold00114.4, evm_27.TU.AmTr_v1.0_scaffold00047.71, evm_27.TU.AmTr_v1.0_scaffold00135.9, evm_27.TU.AmTr_v1.0_scaffold00057.33,
evm_27.TU.AmTr_v1.0_scaffold00064.13, evm_27.TU.AmTr_v1.0_scaffold00012.293, evm_27.TU.AmTr_v1.0_scaffold00001.564, evm_27.TU.AmTr_v1.0_scaffold00137.10, evm_27.TU.AmTr_v1.0_scaffold00012.152, evm_27.TU.AmTr_v1.0_scaffold00031.38, evm_27.TU.AmTr_v1.0_scaffold00514.2, evm_27.TU.AmTr_v1.0_scaffold00088.10, evm_27.TU.AmTr_v1.0_scaffold00081.73, evm_27.TU.AmTr_v1.0_scaffold00101.129, evm_27.TU.AmTr_v1.0_scaffold00013.172, evm_27.TU.AmTr_v1.0_scaffold00055.3, evm_27.TU.AmTr_v1.0_scaffold00005.243, evm_27.TU.AmTr_v1.0_scaffold00053.125, evm_27.TU.AmTr_v1.0_scaffold00002.181, evm_27.TU.AmTr_v1.0_scaffold00183.21, evm_27.TU.AmTr_v1.0_scaffold00120.15, evm_27.TU.AmTr_v1.0_scaffold00170.21, evm_27.TU.AmTr_v1.0_scaffold00012.269, evm_27.TU.AmTr_v1.0_scaffold00030.47, evm_27.TU.AmTr_v1.0_scaffold00025.109, evm_27.TU.AmTr_v1.0_scaffold00025.132, evm_27.TU.AmTr_v1.0_scaffold00089.46, evm_27.TU.AmTr_v1.0_scaffold00044.202, evm_27.TU.AmTr_v1.0_scaffold00032.244,
evm_27.TU.AmTr_v1.0_scaffold00074.36, evm_27.TU.AmTr_v1.0_scaffold00029.67, evm_27.TU.AmTr_v1.0_scaffold00096.104, evm_27.TU.AmTr_v1.0_scaffold00002.58, evm_27.TU.AmTr_v1.0_scaffold00169.6, evm_27.TU.AmTr_v1.0_scaffold00128.4, evm_27.TU.AmTr_v1.0_scaffold00034.75, evm_27.TU.AmTr_v1.0_scaffold00047.57, evm_27.TU.AmTr_v1.0_scaffold00126.42, evm_27.TU.AmTr_v1.0_scaffold00103.9, evm_27.TU.AmTr_v1.0_scaffold00029.185, evm_27.TU.AmTr_v1.0_scaffold01168.1, evm_27.TU.AmTr_v1.0_scaffold00045.207, evm_27.TU.AmTr_v1.0_scaffold00055.75, evm_27.TU.AmTr_v1.0_scaffold00045.5, evm_27.TU.AmTr_v1.0_scaffold00088.70, evm_27.TU.AmTr_v1.0_scaffold00023.184, evm_27.TU.AmTr_v1.0_scaffold00144.4, evm_27.TU.AmTr_v1.0_scaffold00036.120, evm_27.TU.AmTr_v1.0_scaffold00058.227, evm_27.TU.AmTr_v1.0_scaffold00088.84, evm_27.TU.AmTr_v1.0_scaffold00079.33, evm_27.TU.AmTr_v1.0_scaffold00002.458, evm_27.TU.AmTr_v1.0_scaffold00013.18, evm_27.TU.AmTr_v1.0_scaffold00010.367,
evm_27.TU.AmTr_v1.0_scaffold00024.145, evm_27.TU.AmTr_v1.0_scaffold00062.77, evm_27.TU.AmTr_v1.0_scaffold00001.519, evm_27.TU.AmTr_v1.0_scaffold00012.249, evm_27.TU.AmTr_v1.0_scaffold00097.35, evm_27.TU.AmTr_v1.0_scaffold00003.138, evm_27.TU.AmTr_v1.0_scaffold00006.134, evm_27.TU.AmTr_v1.0_scaffold00057.174, evm_27.TU.AmTr_v1.0_scaffold00014.36, evm_27.TU.AmTr_v1.0_scaffold00071.211, evm_27.TU.AmTr_v1.0_scaffold00096.108, evm_27.TU.AmTr_v1.0_scaffold00111.30, evm_27.TU.AmTr_v1.0_scaffold00023.247, evm_27.TU.AmTr_v1.0_scaffold00041.295, evm_27.TU.AmTr_v1.0_scaffold00010.190, evm_27.TU.AmTr_v1.0_scaffold00057.211, evm_27.TU.AmTr_v1.0_scaffold00006.71, evm_27.TU.AmTr_v1.0_scaffold00052.66, evm_27.TU.AmTr_v1.0_scaffold00059.149, evm_27.TU.AmTr_v1.0_scaffold00011.159, evm_27.TU.AmTr_v1.0_scaffold00024.141, evm_27.TU.AmTr_v1.0_scaffold00034.56, evm_27.TU.AmTr_v1.0_scaffold00095.69, evm_27.TU.AmTr_v1.0_scaffold00024.96, evm_27.TU.AmTr_v1.0_scaffold00014.99,
evm_27.TU.AmTr_v1.0_scaffold00047.56, evm_27.TU.AmTr_v1.0_scaffold00088.34, evm_27.TU.AmTr_v1.0_scaffold00025.22, evm_27.TU.AmTr_v1.0_scaffold00040.192, evm_27.TU.AmTr_v1.0_scaffold00004.176, evm_27.TU.AmTr_v1.0_scaffold00025.185, evm_27.TU.AmTr_v1.0_scaffold00024.239, evm_27.TU.AmTr_v1.0_scaffold00251.1, evm_27.TU.AmTr_v1.0_scaffold00047.148, evm_27.TU.AmTr_v1.0_scaffold00092.126, evm_27.TU.AmTr_v1.0_scaffold00024.12, evm_27.TU.AmTr_v1.0_scaffold00055.168, evm_27.TU.AmTr_v1.0_scaffold00863.1, evm_27.TU.AmTr_v1.0_scaffold00061.273, evm_27.TU.AmTr_v1.0_scaffold00079.45, evm_27.TU.AmTr_v1.0_scaffold00028.34, evm_27.TU.AmTr_v1.0_scaffold00045.110, evm_27.TU.AmTr_v1.0_scaffold00029.122, evm_27.TU.AmTr_v1.0_scaffold00004.274, evm_27.TU.AmTr_v1.0_scaffold00169.4, evm_27.TU.AmTr_v1.0_scaffold00098.34, evm_27.TU.AmTr_v1.0_scaffold00027.119, evm_27.TU.AmTr_v1.0_scaffold00046.83, evm_27.TU.AmTr_v1.0_scaffold00003.228, evm_27.TU.AmTr_v1.0_scaffold00104.76,
evm_27.TU.AmTr_v1.0_scaffold00007.173
